Organism: Flavisphingopyxis soli. Proteins placed by automatic annotation (unreviewed entries).

Other members. Genes: acpP (FSZ31_07985, A0A5C6U7N5)

Pathway: KDO(2)-lipid A biosynthesis (glycolipid biosynthesis) in Flavisphingopyxis soli.
